Organism: Heterocephalus glaber
Source: Rat Genome Database Pathway Ontology annotations
Evidence codes: ISO sequence orthology

Genes annotated directly: ISO from SMPDB (32):
Aqp1, Aqp2, Aqp3, Atp1a1, Atp1a3, Atp1b1, Atp1b2, Atp1b3, Atp1b4, Fxyd2, LOC101713590, LOC101713642, LOC101721060, Scnn1a, Scnn1b, Scnn1d, Scnn1g, Slc12a1, Slc12a3, Slc12a6, Slc14a2, Slc1a1, Slc22a2, Slc22a6, Slc38a4,
Slc3a1, Slc3a2, Slc6a20, Slc7a5, Slc7a6, Slc7a7, Slc7a8

Pathway: cystinuria pathway
An autosomal condition resulting from impaired epithelial transport of cystine and dibasic amino acids in the proximal renal tubule. It is further classified based on differences in the genetic basis of the disorder.
Identifier: PW:0002214
Synonyms: cystinuria disease pathway
Parent terms: is a inborn error of renal tubular transport pathway
